Leukotriene B4 biosynthesis in Sclerurus mexicanus

Class: Lipid metabolism. Proteins placed by automatic annotation (unreviewed entries).

Member: leukotriene-A4 hydrolase (EC 3.3.2.6). Genes: Lta4h (SCLMEX_R09044, A0A7K8WDA0)
  leukotriene A4 + H2O = leukotriene B4 [RHEA:22324]
